Organism: Anas platyrhynchos. Proteins placed by automatic annotation (unreviewed entries).

Sub-pathway: L-homocysteine from S-adenosyl-L-homocysteine
Step 1 of 1: adenosylhomocysteinase (EC 3.13.2.1). Genes: Anapl_02415 (R0LD68), Anapl_10449 (R0M7P1)
  S-adenosyl-L-homocysteine + H2O = L-homocysteine + adenosine [RHEA:21708]

Pathway: L-homocysteine biosynthesis (amino-acid biosynthesis) in Anas platyrhynchos.
